Organism: Rattus norvegicus (translated from human by orthology)

Regulation collected from pathway and interaction resources:
1. Atr acts on [this gene product] [SPIKE; PMID 18077418]
2. Creb1 (Cyclic AMP-responsive element-binding protein 1) induces transcription of [this gene product] [TFactS; PMID 14973073]

Target: Atp6v1c1
Identifier: Q5FVI6
Protein name: V-type proton ATPase subunit C 1